Urea cycle in Hylia prasina

Class: Nitrogen metabolism. Proteins placed by automatic annotation (unreviewed entries).

Other members. Genes: Otc (HYLPRA_R12584, A0A7K5WEC7)
